superpathway of pentose and pentitol degradation in Penicillium steckii
Subsystem of Psteckii (Penicillium-GEMs), a genome-scale metabolic model of Penicillium steckii. It holds 5 reactions and 8 genes.
The model file names no subsystems; reactions are grouped by the subsystem or pathway that their identifiers have in BiGG, VMH, KEGG or MetaCyc, so a group may be only a fragment of its pathway.

1. no name ENZRXN-20153
   NAD+ + glycolate => NADH + H+ + glyoxylate  (CCO-CYTOSOL)
   Genes: PENSP13T00000004679

2. no name ENZRXN-14100
   NADP+ + xylitol <=> L-xylulose + H+ + NADPH  (CCO-CYTOSOL)
   Genes: PENSP13T00000000440 or PENSP13T00000008188

3. no name ENZRXN-14044
   NAD+ + L-arabitol <=> H+ + NADH + L-xylulose  (CCO-CYTOSOL)
   Genes: PENSP13T00000010353

4. no name ENZRXN0-7795
   2-dehydro-3-deoxy-D-arabinonate <=> glycolaldehyde + pyruvate  (CCO-CYTOSOL)
   Genes: PENSP13T00000001104 or PENSP13T00000009857

5. no name ENZRXN-14051
   L-arabinonate => H2O + 2-dehydro-3-deoxy-L-arabinonate  (CCO-CYTOSOL)
   Genes: PENSP13T00000005680 or PENSP13T00000006687

Genes: PENSP13T00000004679, PENSP13T00000000440, PENSP13T00000008188, PENSP13T00000010353, PENSP13T00000001104, PENSP13T00000009857, PENSP13T00000005680, PENSP13T00000006687